adenine and adenosine salvage II

Organism: Oryza barthii
Source: ObarthiiCyc enzyme list, placed on PMN pathways by enzyme name (computationally predicted pathway/genome database)

Reactions in order:
1. H2O + adenosine => D-ribofuranose + adenine (EC 3.2.2.7; ADENOSINE-NUCLEOSIDASE-RXN)
   enzyme: adenosine nucleosidase, encoded by OBART05G16060
2. adenine + 5-phospho-α-D-ribose 1-diphosphate => AMP + diphosphate (EC 2.4.2.7; ADENPRIBOSYLTRAN-RXN)
   enzyme: adenine phosphoribosyltransferase, encoded by OBART12G17410, OBART12G17570, OBART07G14480, OBART04G17900, OBART02G23970

Genes (6): OBART05G16060, OBART12G17410, OBART12G17570, OBART07G14480, OBART04G17900, OBART02G23970

Identifier: PWY-6605
Synonyms: adenosine nucleosides salvage II
Pathway class: Adenine and Adenosine Salvage
Linked pathways: adenosine -> adenosine nucleotides degradation II
Evidence in the reference record: experimental

Summary (from the reference record of this pathway):
Adenosine nucleotides can be synthesized de novo. In that route AMP (AMP) is synthesized via inosine-5'-phosphate (IMP) and adenylo-succinate, which is converted to AMP by the action of adenylosuccinate lyase (see adenosine nucleotides de novo biosynthesis). Note that the free base adenine or the ribonucleoside adenosine are not produced via the de novo pathway. Many organisms can also recycle adenosine nucleotides by a combination of degradation and salvage pathways. The degradation pathways are responsible for the conversion of the nucleotides to the nucleoside (adenosine) and free base form (adenine), and further degradation to compounds that can be catabolized to basic building blocks (for example, see adenosine nucleotides degradation II). The pathway described here is found in both prokaryotic and eukaryotic organisms. In it the purine nucleoside is first hydrolyzed to ribose and an adenine base by nucleoside hydrolases. The bases are then converted to the mononucleotide form AMP by adenine-guanine phosphoribosyltransferase, which utilizes 5-phospho-α-D-ribose 1-diphosphate. The pathway has been described in both prokaryotes [PMID 4328693, 11027694] and green plants [PMID 861230, 12010467]. Other routes from adenosine to AMP are described in adenine and adenosine salvage I and adenine and adenosine salvage VI.
